Organism: Ceratophyllum demersum
Source: MapMan bin assignment (PLAZA 5.0)

Genes assigned to this bin (2):
- CDE02G0638
- CDE05G1617

MapMan bin: Cell cycle organisation > mitosis and meiosis > meiotic recombination > meiotic double strand break initiation > accessory protein (PRD2/MEI4)
Identifier: 13.3.5.2.3
Parent bin: Cell cycle organisation > mitosis and meiosis > meiotic recombination > meiotic double strand break initiation
